# RNA biosynthesis > RNA polymerase II-dependent transcription > transcription elongation > PAF1C transcription initiation and elongation complex

Organism: Secale cereale
Source: MapMan bin assignment (PLAZA 5.0)

RNA biosynthesis > RNA polymerase II-dependent transcription > transcription elongation > PAF1C transcription initiation and elongation complex > component ELF7/PAF1 (4):
GWHGASIY036827, GWHGASIY036822, GWHGASIY012524, GWHGASIY039231

RNA biosynthesis > RNA polymerase II-dependent transcription > transcription elongation > PAF1C transcription initiation and elongation complex > component VIP4/LEO1 (4):
GWHGASIY008405, GWHGASIY008416, GWHGASIY024378, GWHGASIY028369

RNA biosynthesis > RNA polymerase II-dependent transcription > transcription elongation > PAF1C transcription initiation and elongation complex > component VIP5/RTF1 (1):
- GWHGASIY024961

RNA biosynthesis > RNA polymerase II-dependent transcription > transcription elongation > PAF1C transcription initiation and elongation complex > component VIP6/CTR9 (1):
- GWHGASIY033378

RNA biosynthesis > RNA polymerase II-dependent transcription > transcription elongation > PAF1C transcription initiation and elongation complex > component CDC73/PHP (1):
- GWHGASIY017993

RNA biosynthesis > RNA polymerase II-dependent transcription > transcription elongation > PAF1C transcription initiation and elongation complex > component VIP3/SKI8 (1):
- GWHGASIY019588

Identifier: 15.3.5.1
Parent bin: RNA biosynthesis > RNA polymerase II-dependent transcription > transcription elongation
Child terms with annotated genes: RNA biosynthesis > RNA polymerase II-dependent transcription > transcription elongation > PAF1C transcription initiation and elongation complex > component ELF7/PAF1 (4); RNA biosynthesis > RNA polymerase II-dependent transcription > transcription elongation > PAF1C transcription initiation and elongation complex > component VIP4/LEO1 (4); RNA biosynthesis > RNA polymerase II-dependent transcription > transcription elongation > PAF1C transcription initiation and elongation complex > component VIP5/RTF1 (1); RNA biosynthesis > RNA polymerase II-dependent transcription > transcription elongation > PAF1C transcription initiation and elongation complex > component VIP6/CTR9 (1); RNA biosynthesis > RNA polymerase II-dependent transcription > transcription elongation > PAF1C transcription initiation and elongation complex > component CDC73/PHP (1); RNA biosynthesis > RNA polymerase II-dependent transcription > transcription elongation > PAF1C transcription initiation and elongation complex > component VIP3/SKI8 (1)
